Organism: Calamus simplicifolius
Source: MapMan bin assignment (PLAZA 5.0)

Genes assigned to this bin (1):
- CALSI_Maker00047398

MapMan bin: RNA processing > pre-mRNA splicing > U2-type-intron-specific major spliceosome > U5 small nuclear ribonucleoprotein particle (snRNP) > protein factor (PRPF8/SUS2)
Identifier: 16.2.1.4.4
Parent bin: RNA processing > pre-mRNA splicing > U2-type-intron-specific major spliceosome > U5 small nuclear ribonucleoprotein particle (snRNP)
